EMBL GEMs Crenothrix polyspora: Purine and Pyrimidine Biosynthesis
Organism: Crenothrix polyspora
21 reactions and 19 genes.
The model file names no subsystems; reactions are grouped by the subsystem or pathway that their identifiers have in BiGG, VMH, KEGG or MetaCyc, so a group may be only a fragment of its pathway.

1. Adenylosuccinate synthase, EC 6.3.4.4
   L-Aspartate + GTP + IMP => N6-(1,2-Dicarboxyethyl)-AMP + GDP + 2 H+ + Phosphate  (cytosol)
   Genes: WP_087142899.1

2. Adenylsuccinate lyase, EC 4.3.2.2
   N6-(1,2-Dicarboxyethyl)-AMP <=> AMP + Fumarate  (cytosol)
   Genes: WP_087143468.1

3. Adenylosuccinate lyase, EC 4.3.2.2
   (S)-2-[5-Amino-1-(5-phospho-D-ribosyl)imidazole-4-carboxamido]succinate <=> 5-Amino-1-(5-Phospho-D-ribosyl)imidazole-4-carboxamide + Fumarate  (cytosol)
   Genes: WP_087143468.1

4. Phosphoribosylaminoimidazolecarboxamide formyltransferase, EC 2.1.2.3
   10-Formyltetrahydrofolate + 5-Amino-1-(5-Phospho-D-ribosyl)imidazole-4-carboxamide <=> 5-Formamido-1-(5-phospho-D-ribosyl)imidazole-4-carboxamide + 5,6,7,8-Tetrahydrofolate  (cytosol)
   Genes: WP_087145354.1

5. IMP cyclohydrolase, EC 3.5.4.10
   H2O + IMP <=> 5-Formamido-1-(5-phospho-D-ribosyl)imidazole-4-carboxamide  (cytosol)
   Genes: WP_087145354.1

6. Aspartate carbamoyltransferase, EC 2.1.3.2
   L-Aspartate + Carbamoyl phosphate => N-Carbamoyl-L-aspartate + H+ + Phosphate  (cytosol)
   Genes: WP_087142822.1

7. Dihydroorotase, EC 3.5.2.3
   (S)-Dihydroorotate + H2O <=> N-Carbamoyl-L-aspartate + H+  (cytosol)
   Genes: WP_087142821.1 or WP_087143862.1

8. CTP synthase (glutamine), EC 6.3.4.2
   ATP + L-Glutamine + H2O + UTP => ADP + CTP + L-Glutamate + 2 H+ + Phosphate  (cytosol)
   Genes: WP_087143449.1

9. Dihydoorotic acid dehydrogenase (quinone8)
   (S)-Dihydroorotate + Ubiquinone-8 => Orotate + Ubiquinol-8  (cytosol)
   Genes: WP_087143924.1

10. Orotate phosphoribosyltransferase, EC 2.4.2.10
   Orotidine 5'-phosphate + Diphosphate <=> Orotate + 5-Phospho-alpha-D-ribose 1-diphosphate  (cytosol)
   Genes: WP_087142985.1

11. Glutamine phosphoribosyldiphosphate amidotransferase, EC 2.4.2.14
   L-Glutamine + H2O + 5-Phospho-alpha-D-ribose 1-diphosphate => L-Glutamate + Diphosphate + 5-Phospho-beta-D-ribosylamine  (cytosol)
   Genes: WP_087142279.1

12. Phosphoribosylglycinamide synthase, EC 6.3.4.13
   ATP + Glycine + 5-Phospho-beta-D-ribosylamine <=> ADP + N1-(5-Phospho-D-ribosyl)glycinamide + H+ + Phosphate  (cytosol)
   Genes: WP_087145353.1

13. GAR transformylase-T, EC 2.1.2.-
   ATP + Formate + N1-(5-Phospho-D-ribosyl)glycinamide => ADP + N2-Formyl-N1-(5-phospho-D-ribosyl)glycinamide + H+ + Phosphate  (cytosol)
   Genes: WP_087142317.1

14. Phosphoribosylformylglycinamidine synthase, EC 6.3.5.3
   ATP + N2-Formyl-N1-(5-phospho-D-ribosyl)glycinamide + L-Glutamine + H2O => ADP + 2-(Formamido)-N1-(5-phospho-D-ribosyl)acetamidine + L-Glutamate + H+ + Phosphate  (cytosol)
   Genes: WP_087143100.1

15. Phosphoribosylaminoimidazole synthase, EC 6.3.3.1
   ATP + 2-(Formamido)-N1-(5-phospho-D-ribosyl)acetamidine => ADP + 5-amino-1-(5-phospho-D-ribosyl)imidazole + 2 H+ + Phosphate  (cytosol)
   Genes: WP_087145361.1

16. Dihydroorotic acid (menaquinone-8)
   (S)-Dihydroorotate + Menaquinone 8 => Menaquinol 8 + Orotate  (cytosol)
   Genes: WP_087143924.1

17. Dihydoorotic acid dehydrogenase  irreversible, EC 1.3.99.11
   (S)-Dihydroorotate + O2 => Hydrogen peroxide + Orotate  (cytosol)
   Genes: WP_087143924.1

18. IMP dehydrogenase, EC 1.1.1.205
   H2O + IMP + NAD+ => H+ + NADH + Xanthosine 5'-phosphate  (cytosol)
   Genes: WP_087143974.1 or WP_087144350.1

19. GMP synthase, EC 6.3.5.2
   ATP + L-Glutamine + H2O + Xanthosine 5'-phosphate => AMP + L-Glutamate + GMP + 2 H+ + Diphosphate  (cytosol)
   Genes: WP_087143975.1

20. Orotidine-5'-phosphate decarboxylase, EC 4.1.1.23
   H+ + Orotidine 5'-phosphate => CO2 + UMP  (cytosol)
   Genes: WP_087142912.1

21. Phosphoribosylaminoimidazolesuccinocarboxamide synthase, EC 6.3.2.6
   5-amino-1-(5-phospho-D-ribosyl)imidazole-4-carboxylate + L-Aspartate + ATP => (S)-2-[5-Amino-1-(5-phospho-D-ribosyl)imidazole-4-carboxamido]succinate + ADP + H+ + Phosphate  (cytosol)
   Genes: WP_087142126.1

Genes: WP_087143468.1, WP_087142899.1, WP_087145354.1, WP_087142822.1, WP_087143449.1, WP_087143924.1, WP_087142821.1, WP_087143862.1, WP_087142317.1, WP_087142279.1, WP_087143975.1, WP_087143974.1, WP_087144350.1, WP_087142912.1, WP_087142985.1, WP_087145353.1, WP_087145361.1, WP_087142126.1, WP_087143100.1